Fatty acid activation in Nocardia harenae NBRC 108248
Subsystem of EMBL GEMs Nocardia harenae NBRC 108248, a genome-scale metabolic model of Nocardia harenae NBRC 108248. It holds 6 reactions and 10 genes.
The model file names no subsystems; reactions are grouped by the subsystem or pathway that their identifiers have in BiGG, VMH, KEGG or MetaCyc, so a group may be only a fragment of its pathway.

reaction | equation | compartment | EC | gene rule | PMID
FACOAL160: Fatty acid  CoA ligase  hexadecanoate | ATP + Coenzyme A + Hexadecanoate (n-C16:0) → AMP + Palmitoyl-CoA (n-C16:0CoA) + Diphosphate | cytosol | 6.2.1.3 | WP_067647762.1 or WP_067650833.1 or WP_067652487.1 or WP_067652736.1 or WP_067657300.1 or WP_067659378.1 or WP_084505357.1 or WP_084505519.1 or WP_084505593.1 | -
FACOAL161: Fatty acid  CoA ligase  hexadecenoate | ATP + Coenzyme A + Hexadecenoate (n-C16:1) → AMP + Hexadecenoyl-CoA (n-C16:1CoA) + Diphosphate | cytosol | - | WP_067647762.1 or WP_067650833.1 or WP_067657300.1 or WP_067659378.1 or WP_084505357.1 or WP_084505593.1 | -
FACOAL180: Fatty acid  CoA ligase  octadecanoate | ATP + Coenzyme A + Octadecanoate (n-C18:0) → AMP + Diphosphate + Stearoyl-CoA (n-C18:0CoA) | cytosol | 6.2.1.3 | WP_084505357.1 or WP_084505593.1 | -
FACOAL181: Fatty acid  CoA ligase  octadecenoate | ATP + Coenzyme A + Octadecenoate (n-C18:1) → AMP + Octadecenoyl-CoA (n-C18:1CoA) + Diphosphate | cytosol | - | WP_067647762.1 or WP_067650833.1 or WP_067655901.1 or WP_067657300.1 or WP_067659378.1 or WP_084505357.1 or WP_084505593.1 | -
FACOAL200: Fatty-acid--CoA ligase | ATP + Coenzyme A + Arachidic acid → AMP + Diphosphate + Arachidyl coenzyme A | cytosol | - | WP_084505357.1 or WP_084505593.1 | -
FACOAL80: Fatty-acid--CoA ligase (octanoate) | ATP + Coenzyme A + Octanoate (n-C8:0) → AMP + Octanoyl-CoA (n-C8:0CoA) + Diphosphate | cytosol | 6.2.1.3 | WP_084505357.1 or WP_084505593.1 | -